Lipoprotein biosynthesis (signal peptide cleavage) in Vibrio ordalii FS-238

Class: Protein modification. Proteins placed by automatic annotation (unreviewed entries).

Other members. Genes: lspA (A1QS_02570, A0A853R8C8)
